# External stimuli response > pathogen > pattern-triggered immunity (PTI) network > fungal elicitor response > CERK1-LYK5 chitin receptor complex > component LYK5

Organism: Aquilegia oxysepala
Source: MapMan bin assignment (PLAZA 5.0)

Genes assigned to this bin (1):
- Aqoxy5G03429

Identifier: 26.9.1.2.1.1
Parent bin: External stimuli response > pathogen > pattern-triggered immunity (PTI) network > fungal elicitor response > CERK1-LYK5 chitin receptor complex
